MapMan bin: Amino acid metabolism > glutamate group amino acid biosynthesis > glutamate-derived amino acids > gamma-aminobutyrate (GABA) > glutamate decarboxylase (GAD)
Species: Lotus japonicus
Database: MapMan bin assignment (MapMan store resource 543)
Identifier: 4.1.1.3.1
Parent bin: Amino acid metabolism > glutamate group amino acid biosynthesis > glutamate-derived amino acids > gamma-aminobutyrate (GABA)

Genes assigned to this bin (5):
lotjagi1g1v0099000, lotjagi2g1v0185300, lotjagi4g1v0016800, lotjagi4g1v0017100, lotjagi6g1v0052700
